D-Glutamine and D-glutamate metabolism in unclassified Mitsuokella (metagenomic species pangenome msp_1326)
Subsystem of Gut microbiome atlas model msp_1326, a genome-scale metabolic model of unclassified Mitsuokella (metagenomic species pangenome msp_1326). It holds 3 reactions.
The model file names no subsystems; reactions are grouped by the subsystem or pathway that their identifiers have in BiGG, VMH, KEGG or MetaCyc, so a group may be only a fragment of its pathway.

1. L-Glutamate racemase (rxn00193), EC 5.1.1.3
   L-Glutamate <-> D-Glutamate  (cytosol)

2. UDP-N-acetylmuramoyl-L-alanine:D-glutamate ligase(ADP-forming) (rxn02008), EC 6.3.2.9
   ATP + D-Glutamate + UDP-N-acetylmuramoyl-L-alanine -> ADP + Phosphate + H+ + UDP-N-acetylmuramoyl-L-alanyl-D-glutamate  (cytosol)

3. UDP-N-acetylmuramate:L-alanine ligase (ADP-forming) (rxn02286), EC 6.3.2.8
   ATP + L-Alanine + UDP-MurNAc -> ADP + Phosphate + H+ + UDP-N-acetylmuramoyl-L-alanine  (cytosol)